AGORA2 Enterococcus gallinarum ERR2221347: Transport, extracellular (part 1 of 2)
Organism: Enterococcus gallinarum ERR2221347
143 reactions and 183 genes.

1. 1,5-Diaminopentane (cadaverine) export (15DAPt)
   1,5-Diaminopentane [cytosol] → 1,5-Diaminopentane [extracellular space]

2. 4-aminobenzoic acid transport via proton symport (4ABZt2)
   4-Aminobenzoate [extracellular space] + H+ [extracellular space] → 4-Aminobenzoate [cytosol] + H+ [cytosol]

3. Acetaldehyde Reversible Transport (ACALDt)
   Acetaldehyde [extracellular space] ⇌ Acetaldehyde [cytosol]

4. N-acetylglucosamine transport via proton symport irreversible (ACGAMt2)
   N-acetyl-D-glucosamine [extracellular space] + H+ [extracellular space] → N-acetyl-D-glucosamine [cytosol] + H+ [cytosol]

5. N-Acetyl-D-glucosamine transport via PEP:Pyr PTS (ACGApts), EC 2.7.1.69
   N-acetyl-D-glucosamine [extracellular space] + Phosphoenolpyruvate [cytosol] → N-acetyl-D-glucosamine 6-phosphate(2-) [cytosol] + Pyruvate [cytosol]
   Genes: ERR2221347.contigs.RAST.CDS.2715 and unknown genes

6. R acetoin diffusion (ACTNdiff)
   (R)-Acetoin [extracellular space] ⇌ (R)-Acetoin [cytosol]

7. acetate transporter (ACtr)
   Acetate [extracellular space] ⇌ Acetate [cytosol]

8. Adenosylcobalamin transport via ABC system (ADOCBLabc)
   Adenosylcobalamin [extracellular space] + ATP [cytosol] + H2O [cytosol] → Adenosylcobalamin [cytosol] + ADP [cytosol] + H+ [cytosol] + phosphate [cytosol]
   Genes: unknown gene and ERR2221347.contigs.RAST.CDS.2574 and unknown gene

9. L-alanyl-L-aspartate transport via ABC system (ALAASPabc)
   L-alanyl-L-aspartate [extracellular space] + ATP [cytosol] + H2O [cytosol] → ADP [cytosol] + L-alanyl-L-aspartate [cytosol] + H+ [cytosol] + phosphate [cytosol]
   Genes: (ERR2221347.contigs.RAST.CDS.3008 or ERR2221347.contigs.RAST.CDS.1999 or ERR2221347.contigs.RAST.CDS.737 or ERR2221347.contigs.RAST.CDS.1082) or (ERR2221347.contigs.RAST.CDS.739 or ERR2221347.contigs.RAST.CDS.2001) or (ERR2221347.contigs.RAST.CDS.738 or ERR2221347.contigs.RAST.CDS.1998) or (ERR2221347.contigs.RAST.CDS.3012 or ERR2221347.contigs.RAST.CDS.948 or ERR2221347.contigs.RAST.CDS.1086 or ERR2221347.contigs.RAST.CDS.2002 or ERR2221347.contigs.RAST.CDS.742 or ERR2221347.contigs.RAST.CDS.2825 or ERR2221347.contigs.RAST.CDS.899 or ERR2221347.contigs.RAST.CDS.2561 or ERR2221347.contigs.RAST.CDS.3150)

10. L-alanyl-L-glutamine transport via ABC system (ALAGLNabc)
   L-alanyl-L-glutamine [extracellular space] + ATP [cytosol] + H2O [cytosol] → ADP [cytosol] + L-alanyl-L-glutamine [cytosol] + H+ [cytosol] + phosphate [cytosol]
   Genes: (ERR2221347.contigs.RAST.CDS.737 or ERR2221347.contigs.RAST.CDS.1082 or ERR2221347.contigs.RAST.CDS.3008 or ERR2221347.contigs.RAST.CDS.1999) or (ERR2221347.contigs.RAST.CDS.2001 or ERR2221347.contigs.RAST.CDS.739) or (ERR2221347.contigs.RAST.CDS.738 or ERR2221347.contigs.RAST.CDS.1998) or (ERR2221347.contigs.RAST.CDS.3150 or ERR2221347.contigs.RAST.CDS.2825 or ERR2221347.contigs.RAST.CDS.2561 or ERR2221347.contigs.RAST.CDS.899 or ERR2221347.contigs.RAST.CDS.742 or ERR2221347.contigs.RAST.CDS.948 or ERR2221347.contigs.RAST.CDS.3012 or ERR2221347.contigs.RAST.CDS.1086 or ERR2221347.contigs.RAST.CDS.2002)

11. L-alanyl-L-glutamate transport via ABC system (ALAGLUabc)
   L-alanyl-L-glutamate [extracellular space] + ATP [cytosol] + H2O [cytosol] → ADP [cytosol] + L-alanyl-L-glutamate [cytosol] + H+ [cytosol] + phosphate [cytosol]
   Genes: (ERR2221347.contigs.RAST.CDS.737 or ERR2221347.contigs.RAST.CDS.1082 or ERR2221347.contigs.RAST.CDS.3008 or ERR2221347.contigs.RAST.CDS.1999) or (ERR2221347.contigs.RAST.CDS.739 or ERR2221347.contigs.RAST.CDS.2001) or (ERR2221347.contigs.RAST.CDS.738 or ERR2221347.contigs.RAST.CDS.1998) or (ERR2221347.contigs.RAST.CDS.3150 or ERR2221347.contigs.RAST.CDS.899 or ERR2221347.contigs.RAST.CDS.2561 or ERR2221347.contigs.RAST.CDS.2825 or ERR2221347.contigs.RAST.CDS.742 or ERR2221347.contigs.RAST.CDS.2002 or ERR2221347.contigs.RAST.CDS.948 or ERR2221347.contigs.RAST.CDS.3012 or ERR2221347.contigs.RAST.CDS.1086)

12. L-alanylglycine transport via ABC system (ALAGLYabc)
   L-alanylglycine [extracellular space] + ATP [cytosol] + H2O [cytosol] → ADP [cytosol] + L-alanylglycine [cytosol] + H+ [cytosol] + phosphate [cytosol]
   Genes: (ERR2221347.contigs.RAST.CDS.737 or ERR2221347.contigs.RAST.CDS.1082 or ERR2221347.contigs.RAST.CDS.3008 or ERR2221347.contigs.RAST.CDS.1999) or (ERR2221347.contigs.RAST.CDS.739 or ERR2221347.contigs.RAST.CDS.2001) or (ERR2221347.contigs.RAST.CDS.1998 or ERR2221347.contigs.RAST.CDS.738) or (ERR2221347.contigs.RAST.CDS.2002 or ERR2221347.contigs.RAST.CDS.3012 or ERR2221347.contigs.RAST.CDS.1086 or ERR2221347.contigs.RAST.CDS.948 or ERR2221347.contigs.RAST.CDS.742 or ERR2221347.contigs.RAST.CDS.899 or ERR2221347.contigs.RAST.CDS.2561 or ERR2221347.contigs.RAST.CDS.2825 or ERR2221347.contigs.RAST.CDS.3150)

13. L-alanyl-L-histidine transport via ABC system (ALAHISabc)
   L-alanyl-L-histidine [extracellular space] + ATP [cytosol] + H2O [cytosol] → ADP [cytosol] + L-alanyl-L-histidine [cytosol] + H+ [cytosol] + phosphate [cytosol]
   Genes: (ERR2221347.contigs.RAST.CDS.3008 or ERR2221347.contigs.RAST.CDS.1999 or ERR2221347.contigs.RAST.CDS.737 or ERR2221347.contigs.RAST.CDS.1082) or (ERR2221347.contigs.RAST.CDS.739 or ERR2221347.contigs.RAST.CDS.2001) or (ERR2221347.contigs.RAST.CDS.738 or ERR2221347.contigs.RAST.CDS.1998) or (ERR2221347.contigs.RAST.CDS.899 or ERR2221347.contigs.RAST.CDS.2561 or ERR2221347.contigs.RAST.CDS.2825 or ERR2221347.contigs.RAST.CDS.3150 or ERR2221347.contigs.RAST.CDS.2002 or ERR2221347.contigs.RAST.CDS.3012 or ERR2221347.contigs.RAST.CDS.1086 or ERR2221347.contigs.RAST.CDS.948 or ERR2221347.contigs.RAST.CDS.742)

14. L-alanyl-L-leucine transport via ABC system (ALALEUabc)
   L-alanyl-L-leucine [extracellular space] + ATP [cytosol] + H2O [cytosol] → ADP [cytosol] + L-alanyl-L-leucine [cytosol] + H+ [cytosol] + phosphate [cytosol]
   Genes: (ERR2221347.contigs.RAST.CDS.737 or ERR2221347.contigs.RAST.CDS.1082 or ERR2221347.contigs.RAST.CDS.3008 or ERR2221347.contigs.RAST.CDS.1999) or (ERR2221347.contigs.RAST.CDS.739 or ERR2221347.contigs.RAST.CDS.2001) or (ERR2221347.contigs.RAST.CDS.1998 or ERR2221347.contigs.RAST.CDS.738) or (ERR2221347.contigs.RAST.CDS.3012 or ERR2221347.contigs.RAST.CDS.1086 or ERR2221347.contigs.RAST.CDS.948 or ERR2221347.contigs.RAST.CDS.2002 or ERR2221347.contigs.RAST.CDS.742 or ERR2221347.contigs.RAST.CDS.2825 or ERR2221347.contigs.RAST.CDS.899 or ERR2221347.contigs.RAST.CDS.2561 or ERR2221347.contigs.RAST.CDS.3150)

15. L-alanyl-L-threonine transport via ABC system (ALATHRabc)
   L-alanyl-L-threonine [extracellular space] + ATP [cytosol] + H2O [cytosol] → ADP [cytosol] + L-alanyl-L-threonine [cytosol] + H+ [cytosol] + phosphate [cytosol]
   Genes: (ERR2221347.contigs.RAST.CDS.1082 or ERR2221347.contigs.RAST.CDS.737 or ERR2221347.contigs.RAST.CDS.1999 or ERR2221347.contigs.RAST.CDS.3008) or (ERR2221347.contigs.RAST.CDS.2001 or ERR2221347.contigs.RAST.CDS.739) or (ERR2221347.contigs.RAST.CDS.738 or ERR2221347.contigs.RAST.CDS.1998) or (ERR2221347.contigs.RAST.CDS.742 or ERR2221347.contigs.RAST.CDS.2002 or ERR2221347.contigs.RAST.CDS.3012 or ERR2221347.contigs.RAST.CDS.948 or ERR2221347.contigs.RAST.CDS.1086 or ERR2221347.contigs.RAST.CDS.3150 or ERR2221347.contigs.RAST.CDS.899 or ERR2221347.contigs.RAST.CDS.2561 or ERR2221347.contigs.RAST.CDS.2825)

16. arbutin transport via PEP:Pyr PTS (ARBTpts)
   Arbutin [extracellular space] + Phosphoenolpyruvate [cytosol] → Arbutin 6-phosphate [cytosol] + Pyruvate [cytosol]
   Genes: ERR2221347.contigs.RAST.CDS.2715 and (ERR2221347.contigs.RAST.CDS.956 or ERR2221347.contigs.RAST.CDS.156 or ERR2221347.contigs.RAST.CDS.1389 or ERR2221347.contigs.RAST.CDS.3124 or ERR2221347.contigs.RAST.CDS.175 or ERR2221347.contigs.RAST.CDS.2770 or ERR2221347.contigs.RAST.CDS.1260 or ERR2221347.contigs.RAST.CDS.3076 or ERR2221347.contigs.RAST.CDS.2286 or ERR2221347.contigs.RAST.CDS.3123) and (ERR2221347.contigs.RAST.CDS.1260 or ERR2221347.contigs.RAST.CDS.3076 or ERR2221347.contigs.RAST.CDS.2286 or ERR2221347.contigs.RAST.CDS.3123 or ERR2221347.contigs.RAST.CDS.3124 or ERR2221347.contigs.RAST.CDS.2770 or ERR2221347.contigs.RAST.CDS.175 or ERR2221347.contigs.RAST.CDS.956 or ERR2221347.contigs.RAST.CDS.156 or ERR2221347.contigs.RAST.CDS.1389) and (ERR2221347.contigs.RAST.CDS.2286 or ERR2221347.contigs.RAST.CDS.3076 or ERR2221347.contigs.RAST.CDS.1260 or ERR2221347.contigs.RAST.CDS.3123 or ERR2221347.contigs.RAST.CDS.156 or ERR2221347.contigs.RAST.CDS.956 or ERR2221347.contigs.RAST.CDS.1389 or ERR2221347.contigs.RAST.CDS.3124 or ERR2221347.contigs.RAST.CDS.2770 or ERR2221347.contigs.RAST.CDS.175) and unknown gene

17. L-arabinose transport via ABC system (ARBabc), EC 3.6.3.17
   L-arabinose [extracellular space] + ATP [cytosol] + H2O [cytosol] → ADP [cytosol] + L-arabinose [cytosol] + H+ [cytosol] + phosphate [cytosol]
   Genes: (ERR2221347.contigs.RAST.CDS.3033 and (ERR2221347.contigs.RAST.CDS.3034 or ERR2221347.contigs.RAST.CDS.1077) and (ERR2221347.contigs.RAST.CDS.1078 or ERR2221347.contigs.RAST.CDS.3032)) or ERR2221347.contigs.RAST.CDS.2110 or ERR2221347.contigs.RAST.CDS.2105 or ERR2221347.contigs.RAST.CDS.2106 or (unknown gene and ERR2221347.contigs.RAST.CDS.2993 and unknown gene) or ERR2221347.contigs.RAST.CDS.2107

18. arsenobetaine transport in via ABC system (ARSENBabc)
   Arsenobetaine [extracellular space] + ATP [cytosol] + H2O [cytosol] → ADP [cytosol] + Arsenobetaine [cytosol] + H+ [cytosol] + phosphate [cytosol]
   Genes: ERR2221347.contigs.RAST.CDS.2386 and ERR2221347.contigs.RAST.CDS.2386 and ERR2221347.contigs.RAST.CDS.2385

19. L-asparagine reversible transport via proton symport (ASNt2r)
   L-asparagine [extracellular space] + H+ [extracellular space] ⇌ L-asparagine [cytosol] + H+ [cytosol]

20. Biotin transport via ABC system (BTNabc)
   ATP [cytosol] + Biotin [extracellular space] + H2O [cytosol] → ADP [cytosol] + Biotin [cytosol] + H+ [cytosol] + phosphate [cytosol]
   Genes: ERR2221347.contigs.RAST.CDS.2013

21. Calcium transport via proton antiport, irreversible (CAt4i)
   calcium(2+) [extracellular space] + H+ [cytosol] → calcium(2+) [cytosol] + H+ [extracellular space]

22. Cob(1)alamin transport via ABC system (CBL1abc), EC 3.6.3.33
   ATP [cytosol] + Cob(I)alamin [extracellular space] + H2O [cytosol] → ADP [cytosol] + Cob(I)alamin [cytosol] + H+ [cytosol] + phosphate [cytosol]
   Genes: unknown genes and ERR2221347.contigs.RAST.CDS.2574

23. Cob(II)alamin transport via ABC system (CBL2abc)
   ATP [cytosol] + Cob(II)alamin [extracellular space] + H2O [cytosol] → ADP [cytosol] + Cob(II)alamin [cytosol] + H+ [cytosol] + phosphate [cytosol]
   Genes: ERR2221347.contigs.RAST.CDS.2574 and unknown genes

24. cadmium transport out via ABC system (CD2abc1), EC 3.6.3.3, 3.6.3.46
   ATP [cytosol] + Cadmium [cytosol] + H2O [cytosol] → ADP [cytosol] + Cadmium [extracellular space] + H+ [cytosol] + phosphate [cytosol]
   Genes: ERR2221347.contigs.RAST.CDS.406 or ERR2221347.contigs.RAST.CDS.1613 or ERR2221347.contigs.RAST.CDS.2906 or ERR2221347.contigs.RAST.CDS.2515 or ERR2221347.contigs.RAST.CDS.176

25. cellobiose transport via PEPPyr PTS (CELBpts)
   cellobiose [extracellular space] + Phosphoenolpyruvate [cytosol] → 6-Phospho-beta-D-glucosyl-(1,4)-D-glucose [cytosol] + Pyruvate [cytosol]
   Genes: ((ERR2221347.contigs.RAST.CDS.1887 or ERR2221347.contigs.RAST.CDS.1445 or ERR2221347.contigs.RAST.CDS.475 or ERR2221347.contigs.RAST.CDS.162 or ERR2221347.contigs.RAST.CDS.1055) and (ERR2221347.contigs.RAST.CDS.1053 or ERR2221347.contigs.RAST.CDS.2922 or ERR2221347.contigs.RAST.CDS.2564 or ERR2221347.contigs.RAST.CDS.164 or ERR2221347.contigs.RAST.CDS.3057 or ERR2221347.contigs.RAST.CDS.411 or ERR2221347.contigs.RAST.CDS.2177 or ERR2221347.contigs.RAST.CDS.1093 or ERR2221347.contigs.RAST.CDS.1444 or ERR2221347.contigs.RAST.CDS.697 or ERR2221347.contigs.RAST.CDS.1901 or ERR2221347.contigs.RAST.CDS.1349 or ERR2221347.contigs.RAST.CDS.1888 or ERR2221347.contigs.RAST.CDS.477 or ERR2221347.contigs.RAST.CDS.409 or ERR2221347.contigs.RAST.CDS.2892)) or (ERR2221347.contigs.RAST.CDS.1446 or ERR2221347.contigs.RAST.CDS.1054 or ERR2221347.contigs.RAST.CDS.2462 or ERR2221347.contigs.RAST.CDS.476 or ERR2221347.contigs.RAST.CDS.1889 or ERR2221347.contigs.RAST.CDS.2108)

26. L-cysteinylglycine transport via ABC system (CGLYabc)
   ATP [cytosol] + L-cysteinylglycine [extracellular space] + H2O [cytosol] → ADP [cytosol] + L-cysteinylglycine [cytosol] + H+ [cytosol] + phosphate [cytosol]
   Genes: (ERR2221347.contigs.RAST.CDS.1999 or ERR2221347.contigs.RAST.CDS.3008 or ERR2221347.contigs.RAST.CDS.1082 or ERR2221347.contigs.RAST.CDS.737) or (ERR2221347.contigs.RAST.CDS.2001 or ERR2221347.contigs.RAST.CDS.739) or (ERR2221347.contigs.RAST.CDS.1998 or ERR2221347.contigs.RAST.CDS.738) or (ERR2221347.contigs.RAST.CDS.2561 or ERR2221347.contigs.RAST.CDS.899 or ERR2221347.contigs.RAST.CDS.2825 or ERR2221347.contigs.RAST.CDS.3150 or ERR2221347.contigs.RAST.CDS.2002 or ERR2221347.contigs.RAST.CDS.3012 or ERR2221347.contigs.RAST.CDS.1086 or ERR2221347.contigs.RAST.CDS.948 or ERR2221347.contigs.RAST.CDS.742)

27. choline transport via ABC system (CHLabc)
   ATP [cytosol] + Choline [extracellular space] + H2O [cytosol] → ADP [cytosol] + Choline [cytosol] + H+ [cytosol] + phosphate [cytosol]
   Genes: ERR2221347.contigs.RAST.CDS.2150 and ERR2221347.contigs.RAST.CDS.2152 and ERR2221347.contigs.RAST.CDS.2153 and ERR2221347.contigs.RAST.CDS.2151

28. Choline ABC transport (CHOLabc)
   ATP [cytosol] + Choline sulfate [extracellular space] + H2O [cytosol] → ADP [cytosol] + Choline sulfate [cytosol] + H+ [cytosol] + phosphate [cytosol]
   Genes: ERR2221347.contigs.RAST.CDS.2150 and ERR2221347.contigs.RAST.CDS.2152 and ERR2221347.contigs.RAST.CDS.2151 and ERR2221347.contigs.RAST.CDS.2153

29. CO2 Transporter via Diffusion (CO2t)
   CO2 [extracellular space] ⇌ CO2 [cytosol]

30. cobalt transport in/out via permease (no H+) (COBALTt5)
   Co2+ [cytosol] ⇌ Co2+ [extracellular space]

31. L-carnitine transport via ABC system (CRNabc)
   ATP [cytosol] + L-Carnitine [extracellular space] + H2O [cytosol] → ADP [cytosol] + L-Carnitine [cytosol] + H+ [cytosol] + phosphate [cytosol]
   Genes: ERR2221347.contigs.RAST.CDS.2150 and ERR2221347.contigs.RAST.CDS.2152 and ERR2221347.contigs.RAST.CDS.2153 and ERR2221347.contigs.RAST.CDS.2151

32. Crotono-betaine ABC transport (CTBTabc)
   ATP [cytosol] + crotonobetaine [extracellular space] + H2O [cytosol] → ADP [cytosol] + crotonobetaine [cytosol] + H+ [cytosol] + phosphate [cytosol]
   Genes: ERR2221347.contigs.RAST.CDS.2386 and ERR2221347.contigs.RAST.CDS.2385 and ERR2221347.contigs.RAST.CDS.2386

33. diacetyl transport out via proton antiport (DACTt3)
   Diacetyl [cytosol] + H+ [extracellular space] → Diacetyl [extracellular space] + H+ [cytosol]

34. M-diaminopimelic acid ABC transport (DAPabc)
   meso-2,6-Diaminoheptanedioate [extracellular space] + ATP [cytosol] + H2O [cytosol] → meso-2,6-Diaminoheptanedioate [cytosol] + ADP [cytosol] + H+ [cytosol] + phosphate [cytosol]

35. Fatty acid (dodecanoate) transport via facilitated irreversible diffusion (DDCAt)
   laurate [extracellular space] ⇌ laurate [cytosol]

36. Ethanolamine transport in via proton symport (ETHAt2)
   Ethanolamine [extracellular space] + H+ [extracellular space] → Ethanolamine [cytosol] + H+ [cytosol]
   Genes: ERR2221347.contigs.RAST.CDS.2578

37. ethanol reversible transport via proton symport (ETOHt2r)
   Ethanol [extracellular space] + H+ [extracellular space] ⇌ Ethanol [cytosol] + H+ [cytosol]

38. iron (II) transport via ABC system (FE2abc)
   ATP [cytosol] + Fe2+ [extracellular space] + H2O [cytosol] → ADP [cytosol] + Fe2+ [cytosol] + H+ [cytosol] + phosphate [cytosol]
   Genes: ERR2221347.contigs.RAST.CDS.449

39. iron (III) transport via ABC system (FE3abc), EC 3.6.3.30
   ATP [cytosol] + Fe3+ [extracellular space] + H2O [cytosol] → ADP [cytosol] + Fe3+ [cytosol] + H+ [cytosol] + phosphate [cytosol]

40. Ferrichrome transport via ABC module (FECRMabc)
   ATP [cytosol] + Ferrichrome [extracellular space] + H2O [cytosol] → ADP [cytosol] + Ferrichrome [cytosol] + H+ [cytosol] + phosphate [cytosol]
   Genes: ERR2221347.contigs.RAST.CDS.1576 and unknown gene and ERR2221347.contigs.RAST.CDS.1573

41. Folate secretion (FOLte)
   Folate [cytosol] → Folate [extracellular space]

42. formate transport in via proton symport (FORt2r)
   Formate [extracellular space] + H+ [extracellular space] ⇌ Formate [cytosol] + H+ [cytosol]
   Genes: ERR2221347.contigs.RAST.CDS.2021

43. D-fructose transport via PEP:Pyr PTS (FRUpts)
   D-Fructose [extracellular space] + Phosphoenolpyruvate [cytosol] → D-Fructose 1-phosphate [cytosol] + Pyruvate [cytosol]
   Genes: ERR2221347.contigs.RAST.CDS.1832 and ERR2221347.contigs.RAST.CDS.2715 and ERR2221347.contigs.RAST.CDS.1832 and unknown gene and ERR2221347.contigs.RAST.CDS.1832

44. Galactitol transport via PEP:Pyr PTS (GALTpts)
   galactitol [extracellular space] + Phosphoenolpyruvate [cytosol] → Galactitol 1-phosphate [cytosol] + Pyruvate [cytosol]
   Genes: ERR2221347.contigs.RAST.CDS.1907 and unknown gene and ERR2221347.contigs.RAST.CDS.2715 and ERR2221347.contigs.RAST.CDS.1908 and ERR2221347.contigs.RAST.CDS.1906

45. D-galactose transport via ABC system (GALabc), EC 3.6.3.17
   ATP [cytosol] + D-Galactose [extracellular space] + H2O [cytosol] → ADP [cytosol] + D-Galactose [cytosol] + H+ [cytosol] + phosphate [cytosol]

46. D-glucosamine transport via PEP:Pyr PTS (GAMpts)
   D-Glucosamine [extracellular space] + Phosphoenolpyruvate [cytosol] → D-Glucosamine 6-phosphate [cytosol] + Pyruvate [cytosol]
   Genes: ERR2221347.contigs.RAST.CDS.2715 and unknown gene

47. gbbtn[c] ABC transport (GBBTNabc)
   ATP [cytosol] + gamma-butyrobetaine [extracellular space] + H2O [cytosol] → ADP [cytosol] + gamma-butyrobetaine [cytosol] + H+ [cytosol] + phosphate [cytosol]
   Genes: ERR2221347.contigs.RAST.CDS.2386 and ERR2221347.contigs.RAST.CDS.2385 and ERR2221347.contigs.RAST.CDS.2386

48. D-gluconate transport via proton symport, reversible (GLCNt2r)
   D-gluconate [extracellular space] + H+ [extracellular space] ⇌ D-gluconate [cytosol] + H+ [cytosol]

49. D-glucose transport via ABC system (GLCabc), EC 3.6.3.17
   ATP [cytosol] + D-glucose [extracellular space] + H2O [cytosol] → ADP [cytosol] + D-glucose [cytosol] + H+ [cytosol] + phosphate [cytosol]
   Genes: (ERR2221347.contigs.RAST.CDS.3033 and (ERR2221347.contigs.RAST.CDS.3034 or ERR2221347.contigs.RAST.CDS.1077) and (ERR2221347.contigs.RAST.CDS.1078 or ERR2221347.contigs.RAST.CDS.3032)) or ERR2221347.contigs.RAST.CDS.2110

50. D-glucose transport via PEP:Pyr PTS (GLCpts)
   D-glucose [extracellular space] + Phosphoenolpyruvate [cytosol] → D-Glucose 6-phosphate [cytosol] + Pyruvate [cytosol]
   Genes: (unknown gene and ERR2221347.contigs.RAST.CDS.2715 and unknown genes or ((ERR2221347.contigs.RAST.CDS.797 or ERR2221347.contigs.RAST.CDS.1245) and (ERR2221347.contigs.RAST.CDS.797 or ERR2221347.contigs.RAST.CDS.1245))

51. L-glutamine transport via ABC system (GLNabc), EC 3.6.3.21
   ATP [cytosol] + L-glutamine [extracellular space] + H2O [cytosol] → ADP [cytosol] + L-glutamine [cytosol] + H+ [cytosol] + phosphate [cytosol]
   Genes: ERR2221347.contigs.RAST.CDS.1627 and ERR2221347.contigs.RAST.CDS.1858 and unknown gene

52. 4-aminobutyrate/glutamate antiport (GLUABUTt7)
   4-Aminobutanoate [cytosol] + L-glutamate [extracellular space] ⇌ 4-Aminobutanoate [extracellular space] + L-glutamate [cytosol]
   Genes: ERR2221347.contigs.RAST.CDS.1119

53. L-glutamate transport via proton symport, reversible (GLUt2r)
   L-glutamate [extracellular space] + H+ [extracellular space] ⇌ L-glutamate [cytosol] + H+ [cytosol]
   Genes: ERR2221347.contigs.RAST.CDS.868

54. Glycyl-L-asparagine transport via ABC system (GLYASNabc)
   ATP [cytosol] + Glycyl-L-asparagine [extracellular space] + H2O [cytosol] → ADP [cytosol] + Glycyl-L-asparagine [cytosol] + H+ [cytosol] + phosphate [cytosol]
   Genes: (ERR2221347.contigs.RAST.CDS.3008 or ERR2221347.contigs.RAST.CDS.1999 or ERR2221347.contigs.RAST.CDS.737 or ERR2221347.contigs.RAST.CDS.1082) or (ERR2221347.contigs.RAST.CDS.2001 or ERR2221347.contigs.RAST.CDS.739) or (ERR2221347.contigs.RAST.CDS.1998 or ERR2221347.contigs.RAST.CDS.738) or (ERR2221347.contigs.RAST.CDS.742 or ERR2221347.contigs.RAST.CDS.2002 or ERR2221347.contigs.RAST.CDS.3012 or ERR2221347.contigs.RAST.CDS.1086 or ERR2221347.contigs.RAST.CDS.948 or ERR2221347.contigs.RAST.CDS.3150 or ERR2221347.contigs.RAST.CDS.899 or ERR2221347.contigs.RAST.CDS.2561 or ERR2221347.contigs.RAST.CDS.2825)

55. Glycyl-L-aspartate transport via ABC system (GLYASPabc)
   ATP [cytosol] + Glycyl-L-aspartate [extracellular space] + H2O [cytosol] → ADP [cytosol] + Glycyl-L-aspartate [cytosol] + H+ [cytosol] + phosphate [cytosol]
   Genes: (ERR2221347.contigs.RAST.CDS.737 or ERR2221347.contigs.RAST.CDS.1082 or ERR2221347.contigs.RAST.CDS.3008 or ERR2221347.contigs.RAST.CDS.1999) or (ERR2221347.contigs.RAST.CDS.739 or ERR2221347.contigs.RAST.CDS.2001) or (ERR2221347.contigs.RAST.CDS.1998 or ERR2221347.contigs.RAST.CDS.738) or (ERR2221347.contigs.RAST.CDS.899 or ERR2221347.contigs.RAST.CDS.2561 or ERR2221347.contigs.RAST.CDS.2825 or ERR2221347.contigs.RAST.CDS.3150 or ERR2221347.contigs.RAST.CDS.2002 or ERR2221347.contigs.RAST.CDS.948 or ERR2221347.contigs.RAST.CDS.3012 or ERR2221347.contigs.RAST.CDS.1086 or ERR2221347.contigs.RAST.CDS.742)

56. Glycine betaine transport via ABC system (GLYBabc)
   ATP [cytosol] + glycine betaine [extracellular space] + H2O [cytosol] → ADP [cytosol] + glycine betaine [cytosol] + H+ [cytosol] + phosphate [cytosol]
   Genes: (ERR2221347.contigs.RAST.CDS.2385 and ERR2221347.contigs.RAST.CDS.2386 and ERR2221347.contigs.RAST.CDS.2386) or ERR2221347.contigs.RAST.CDS.1751 or ERR2221347.contigs.RAST.CDS.1752 or ERR2221347.contigs.RAST.CDS.2385

57. sn-Glycerol 3-phosphate transport via ABC system (GLYC3Pabc), EC 3.6.3.20
   ATP [cytosol] + Glycerol 3-phosphate [extracellular space] + H2O [cytosol] → ADP [cytosol] + Glycerol 3-phosphate [cytosol] + H+ [cytosol] + phosphate [cytosol]
   Genes: ERR2221347.contigs.RAST.CDS.724

58. Gly-Cys ABC transporter (GLYCYSabc)
   ATP [cytosol] + Gly-Cys [extracellular space] + H2O [cytosol] → ADP [cytosol] + Gly-Cys [cytosol] + H+ [cytosol] + phosphate [cytosol]
   Genes: (ERR2221347.contigs.RAST.CDS.1999 or ERR2221347.contigs.RAST.CDS.3008 or ERR2221347.contigs.RAST.CDS.1082 or ERR2221347.contigs.RAST.CDS.737) or (ERR2221347.contigs.RAST.CDS.739 or ERR2221347.contigs.RAST.CDS.2001) or (ERR2221347.contigs.RAST.CDS.1998 or ERR2221347.contigs.RAST.CDS.738) or (ERR2221347.contigs.RAST.CDS.3150 or ERR2221347.contigs.RAST.CDS.2825 or ERR2221347.contigs.RAST.CDS.2561 or ERR2221347.contigs.RAST.CDS.899 or ERR2221347.contigs.RAST.CDS.742 or ERR2221347.contigs.RAST.CDS.3012 or ERR2221347.contigs.RAST.CDS.948 or ERR2221347.contigs.RAST.CDS.1086 or ERR2221347.contigs.RAST.CDS.2002)

59. Glycerol Transport via Channel (GLYCt)
   Glycerol [cytosol] ⇌ Glycerol [extracellular space]
   Genes: ERR2221347.contigs.RAST.CDS.455

60. Glycyl-L-glutamine transport via ABC system (GLYGLNabc)
   ATP [cytosol] + Glycyl-L-glutamine [extracellular space] + H2O [cytosol] → ADP [cytosol] + Glycyl-L-glutamine [cytosol] + H+ [cytosol] + phosphate [cytosol]
   Genes: (ERR2221347.contigs.RAST.CDS.1082 or ERR2221347.contigs.RAST.CDS.737 or ERR2221347.contigs.RAST.CDS.1999 or ERR2221347.contigs.RAST.CDS.3008) or (ERR2221347.contigs.RAST.CDS.2001 or ERR2221347.contigs.RAST.CDS.739) or (ERR2221347.contigs.RAST.CDS.738 or ERR2221347.contigs.RAST.CDS.1998) or (ERR2221347.contigs.RAST.CDS.742 or ERR2221347.contigs.RAST.CDS.2002 or ERR2221347.contigs.RAST.CDS.3012 or ERR2221347.contigs.RAST.CDS.948 or ERR2221347.contigs.RAST.CDS.1086 or ERR2221347.contigs.RAST.CDS.3150 or ERR2221347.contigs.RAST.CDS.899 or ERR2221347.contigs.RAST.CDS.2561 or ERR2221347.contigs.RAST.CDS.2825)

61. Glycyl-L-glutamate transport via ABC system (GLYGLUabc)
   ATP [cytosol] + Glycyl-L-glutamate [extracellular space] + H2O [cytosol] → ADP [cytosol] + Glycyl-L-glutamate [cytosol] + H+ [cytosol] + phosphate [cytosol]
   Genes: (ERR2221347.contigs.RAST.CDS.3008 or ERR2221347.contigs.RAST.CDS.1999 or ERR2221347.contigs.RAST.CDS.737 or ERR2221347.contigs.RAST.CDS.1082) or (ERR2221347.contigs.RAST.CDS.739 or ERR2221347.contigs.RAST.CDS.2001) or (ERR2221347.contigs.RAST.CDS.738 or ERR2221347.contigs.RAST.CDS.1998) or (ERR2221347.contigs.RAST.CDS.742 or ERR2221347.contigs.RAST.CDS.2002 or ERR2221347.contigs.RAST.CDS.1086 or ERR2221347.contigs.RAST.CDS.3012 or ERR2221347.contigs.RAST.CDS.948 or ERR2221347.contigs.RAST.CDS.3150 or ERR2221347.contigs.RAST.CDS.2561 or ERR2221347.contigs.RAST.CDS.899 or ERR2221347.contigs.RAST.CDS.2825)

62. Transport of Glycylleucine by the Apical Pept1 Amino Acid Transporters (GLYLEUPEPT1tc)
   Glycylleucine [extracellular space] + H+ [extracellular space] → Glycylleucine [cytosol] + H+ [cytosol]
   Genes: (ERR2221347.contigs.RAST.CDS.3008 or ERR2221347.contigs.RAST.CDS.1999 or ERR2221347.contigs.RAST.CDS.737 or ERR2221347.contigs.RAST.CDS.1082) or (ERR2221347.contigs.RAST.CDS.739 or ERR2221347.contigs.RAST.CDS.2001) or (ERR2221347.contigs.RAST.CDS.738 or ERR2221347.contigs.RAST.CDS.1998) or (ERR2221347.contigs.RAST.CDS.2825 or ERR2221347.contigs.RAST.CDS.2561 or ERR2221347.contigs.RAST.CDS.899 or ERR2221347.contigs.RAST.CDS.3150 or ERR2221347.contigs.RAST.CDS.3012 or ERR2221347.contigs.RAST.CDS.1086 or ERR2221347.contigs.RAST.CDS.948 or ERR2221347.contigs.RAST.CDS.2002 or ERR2221347.contigs.RAST.CDS.742)

63. Glycyl-L-methionine transport via ABC system (GLYMETabc)
   ATP [cytosol] + Glycyl-L-methionine [extracellular space] + H2O [cytosol] → ADP [cytosol] + Glycyl-L-methionine [cytosol] + H+ [cytosol] + phosphate [cytosol]
   Genes: (ERR2221347.contigs.RAST.CDS.1999 or ERR2221347.contigs.RAST.CDS.3008 or ERR2221347.contigs.RAST.CDS.1082 or ERR2221347.contigs.RAST.CDS.737) or (ERR2221347.contigs.RAST.CDS.2001 or ERR2221347.contigs.RAST.CDS.739) or (ERR2221347.contigs.RAST.CDS.1998 or ERR2221347.contigs.RAST.CDS.738) or (ERR2221347.contigs.RAST.CDS.3150 or ERR2221347.contigs.RAST.CDS.899 or ERR2221347.contigs.RAST.CDS.2561 or ERR2221347.contigs.RAST.CDS.2825 or ERR2221347.contigs.RAST.CDS.742 or ERR2221347.contigs.RAST.CDS.2002 or ERR2221347.contigs.RAST.CDS.3012 or ERR2221347.contigs.RAST.CDS.948 or ERR2221347.contigs.RAST.CDS.1086)